One subsystem of Zymoseptoria_brevis_gca_000966595.ASM96659v1-M-810.5470989025437 (icakin/zt-temperature-prothioconazole), a genome-scale metabolic model of Zymoseptoria brevis: 9 reactions and 7 genes.
The model file names no subsystems; reactions are grouped by the subsystem or pathway that their identifiers have in BiGG, VMH, KEGG or MetaCyc, so a group may be only a fragment of its pathway.

- 2-Methylbutanal + H+ + NADH(2-) ⇌ 2-methylbutan-1-ol + NAD(1-) in the cytosol. primary alcohol:NAD+ oxidoreductase (1.1.1.1), encoded by KJX93596 or KJX94940.
- 2-methylpropanal + H+ + NADH(2-) ⇌ isobutanol + NAD(1-) in the cytosol. primary alcohol:NAD+ oxidoreductase (1.1.1.1), encoded by KJX93596 or KJX94940.
- 2-Methylbutanal + H+ + NADPH(4-) → 2-methylbutan-1-ol + NADP(3-) in the cytosol. primary alcohol:NAD+ oxidoreductase (1.1.1.1), encoded by KJX93596 or KJX94940.
- (R)-3-hydroxy-butanoyl-CoA + NAD(1-) → acetoacetyl-CoA(4-) + H+ + NADH(2-) in the peroxisome. (S)-3-Hydroxybutanoyl-CoA:NAD+ oxidoreductase (1.1.1.35) (EC 1.1.1.211, 2.3.1.16), encoded by KJY01581 or KJX97320 or KJX93363.
- 2 acetyl-CoA(4-) ⇌ acetoacetyl-CoA(4-) + coenzyme A(4-) in the peroxisome. acetyl-CoA:acetyl-CoA C-acetyltransferase (2.3.1.9), encoded by KJX96223.
- decanoyl-CoA + FAD(3-) + H+ → (2E)-decenoyl-CoA + FADH2(2-) in the mitochondrion. decanoyl-CoA:electron-transfer flavoprotein 2.3-oxidoreductase (1.3.8.7|1.3.8.8), encoded by KJX99634.
- dodecanoyl-CoA + FAD(3-) → (2E)-dodecenoyl-CoA + FADH2(2-) + H+ in the mitochondrion. lauroyl-CoA:electron-transfer flavoprotein 2.3-oxidoreductase (1.3.8.7|1.3.8.8), encoded by KJX99634.
- palmitoyl-CoA(4-) + FAD(3-) + H+ → (2E)-hexadecenoyl-CoA + FADH2(2-) in the mitochondrion. palmitoyl-CoA:electron-transfer flavoprotein 2.3-oxidoreductase (1.3.8.7|1.3.8.8|1.3.8.9), encoded by KJX99634.
- 2 acetyl-CoA(4-) ⇌ acetoacetyl-CoA(4-) + coenzyme A(4-) in the cytosol. acetyl-CoA:acetyl-CoA C-acetyltransferase (2.3.1.9), encoded by KJX96223.

Genes: KJX93596, KJX94940, KJY01581, KJX97320, KJX93363, KJX99634, KJX96223

Subsystem: Fatty Acid Degradation